# Homologous recombination - Malassezia sympodialis
KEGG pathway msym03440
Organism: Malassezia sympodialis (Eukaryotes > Fungi > Basidiomycetes > Malasseziomycetes)
Projected from a reference pathway through KEGG orthologs, so not all of it need apply to this organism.
Class: Genetic Information Processing > Replication and repair

Interactions and regulation (reference wiring, genes placed by orthology):
- Key: -> activation, -| inhibition, => induced expression, =| repressed expression, --- binding, -+- dissociation, ..> indirect effect, -/- lost interaction, ... state change.
- MSY001_1436 [RAD50] --- MSY001_0988 [MRE11]

Genes:
- MSY001_1436: uncharacterized protein [K10866; EC 3.6.-.-]
- MSY001_0988: uncharacterized protein [K10865]
- MSY001_0404: uncharacterized protein [K07466]
- MSY001_1893: uncharacterized protein [K10739]
- MSY001_1916: uncharacterized protein [K04482]
- MSY001_2329: uncharacterized protein [K10875; EC 5.6.2.-]
- MSY001_2192: uncharacterized protein [K02327; EC 2.7.7.7]
- MSY001_1419: uncharacterized protein [K02328]
- MSY001_2395: uncharacterized protein [K03505]
- MSY001_1526: uncharacterized protein [K10901; EC 5.6.2.4]
- MSY001_2223: uncharacterized protein [K03165; EC 5.6.2.1]
- MSY001_2944: uncharacterized protein [K08991; EC 3.1.22.-]
- MSY001_2445: uncharacterized protein [K10882; EC 3.1.22.-]
